A KEGG organism pathway
Organism: Xanthomonas arboricola (Prokaryotes > Bacteria > other Gammaproteobacteria > Xanthomonas)
Derived from the reference map by orthology, which does not show that the pathway is active here.

[Reaction sequence 1]
Step 1: Nitrate <=> Nitrite. Nitrite + Acceptor + H2O <=> Nitrate + Reduced acceptor (R00798, EC 1.7.99.-). Catalysed by assimilatory nitrate reductase catalytic subunit: XB05_05605.
Step 2: Nitrite => Ammonia. Ammonia + 3 NAD+ + 2 H2O <=> Nitrite + 3 NADH + 3 H+ (R00787, EC 1.7.1.4). Catalysed by nitrite reductase [NAD(P)H] small subunit: XB05_05600; nitrite reductase [NAD(P)H] large subunit: XB05_05595. Alternatively: Ammonia + 3 NADP+ + 2 H2O <=> Nitrite + 3 NADPH + 3 H+ (R00789, EC 1.7.1.4). Catalysed by nitrite reductase [NAD(P)H] small subunit: XB05_05600; nitrite reductase [NAD(P)H] large subunit: XB05_05595.

[Further reactions]
* Ammonia => L-Glutamine. ATP + L-Glutamate + Ammonia <=> ADP + Orthophosphate + L-Glutamine (R00253, EC 6.3.1.2). Catalysed by glutamine synthetase: XB05_07280, XB05_07290, glnA (XB05_17700).
* L-Glutamate <=> Ammonia. L-Glutamate + NAD+ + H2O <=> 2-Oxoglutarate + Ammonia + NADH + H+ (R00243, EC 1.4.1.2). Catalysed by glutamate dehydrogenase: XB05_07410.
* L-Glutamate <=> Ammonia. L-Glutamate + NADP+ + H2O <=> 2-Oxoglutarate + Ammonia + NADPH + H+ (R00248, EC 1.4.1.13). Catalysed by glutamate synthase (NADPH) large chain: gltB (XB05_16885); glutamate synthase (NADPH) small chain: XB05_16880.
* L-Glutamine => L-Glutamate. 2 L-Glutamate + NADP+ <=> L-Glutamine + 2-Oxoglutarate + NADPH + H+ (R00114, EC 1.4.1.13). Catalysed by glutamate synthase (NADPH) large chain: gltB; glutamate synthase (NADPH) small chain: XB05_16880.
* CO2 => HCO3-. HCO3- + H+ <=> CO2 + H2O (R10092, EC 4.2.1.1). Catalysed by carbonic anhydrase: XB05_03010, XB05_03135, XB05_02315.
* 2-Nitropropane => Nitrite. Ethylnitronate + Oxygen + Reduced FMN <=> Acetaldehyde + Nitrite + FMN + H2O (R00025, EC 1.13.12.16). Catalysed by nitronate monooxygenase: XB05_01245.

[Other genes on the map]
* XB05_05590: MFS transporter [K02575]

This pathway is Nitrogen metabolism - Xanthomonas arboricola.
KEGG pathway xar00910
Class: Metabolism > Energy metabolism

[Modules complete in this genome]
* Assimilatory nitrate reduction, nitrate => ammonia (M00531)
